Organism: Desulfoglaeba alkanexedens ALDC. Proteins placed by automatic annotation (unreviewed entries).

Sub-pathway: sirohydrochlorin from precorrin-2
Step 1 of 1: precorrin-2 dehydrogenase (EC 1.3.1.76). Genes: FDQ92_09380 (A0A4P8L6F9)
  precorrin-2 + NAD(+) = sirohydrochlorin + NADH + 2 H(+) [RHEA:15613]

Not placed at a step:
Other members. Genes: cobA (FDQ92_10325, A0A4P8L605)

Pathway: siroheme biosynthesis (porphyrin-containing compound metabolism) in Desulfoglaeba alkanexedens ALDC.
